A KEGG organism pathway
Organism: Rhodopseudomonas palustris BisB18 (Prokaryotes > Bacteria > Alphaproteobacteria > Rhodopseudomonas)
Genes are placed on KEGG's reference pathway by orthology. The organism may not use every step.

## Reactions
- L-Selenocysteine => L-Alanine + Hydrogen selenide. L-Selenocysteine + Reduced acceptor <=> Hydrogen selenide + L-Alanine + Acceptor (R03599, EC 4.4.1.16). Catalysed by cysteine desulfurase / selenocysteine lyase: RPC_2837, RPC_3637.
- Selenate => Adenylyl selenate. ATP + Selenate <=> Diphosphate + Adenylyl selenate (R04929, EC 2.7.7.4). Catalysed by bifunctional enzyme CysN/CysC: RPC_0064, RPC_4017; sulfate adenylyltransferase subunit 2: RPC_0063, RPC_4016.
- L-Selenocystathionine => Selenohomocysteine. L-Selenocystathionine + H2O <=> Selenohomocysteine + Ammonia + Pyruvate (R04941, EC 4.4.1.13). Catalysed by cysteine-S-conjugate beta-lyase: RPC_2548.
- Selenohomocysteine => L-Selenomethionine. Selenohomocysteine + 5-Methyltetrahydropteroyltri-L-glutamate <=> L-Selenomethionine + Tetrahydropteroyltri-L-glutamate (R09365, EC 2.1.1.13, 2.1.1.14). Catalysed by 5-methyltetrahydrofolate--homocysteine methyltransferase: RPC_3735; 5-methyltetrahydropteroyltriglutamate--homocysteine methyltransferase: RPC_3153, RPC_3508.
- L-Selenomethionine => Selenomethionyl-tRNA(Met). ATP + L-Selenomethionine + tRNA(Met) <=> AMP + Diphosphate + Selenomethionyl-tRNA(Met) (R04773, EC 6.1.1.10). Catalysed by methionyl-tRNA synthetase: RPC_2705.
- Selenite => Hydrogen selenide. Hydrogen selenide + 3 NADP+ + 3 H2O <=> Selenite + 3 NADPH + 5 H+ (R03596, EC 1.8.1.9). Catalysed by thioredoxin reductase (NADPH): RPC_1458, RPC_3838, RPC_4421, RPC_4596.
- Methylselenic acid => Methaneselenol. 2 NADPH + 2 H+ + Methylselenic acid <=> 2 NADP+ + 2 H2O + Methaneselenol (R09372, EC 1.8.1.9). Catalysed by thioredoxin reductase (NADPH): RPC_1458, RPC_3838, RPC_4421, RPC_4596.

## Compounds on the reference map, across all species
Protein; L-Alanine; Hydrogen selenide; Dimethyl selenide; Selenophosphoric acid; L-Selenomethionine; Selenomethionyl-tRNA(Met); Selenite; Adenylyl selenate; L-Selenocysteine; Se-Methyl-L-selenocysteine; Se-Methylselenomethionine; gamma-Glutamyl-Se-methylselenocysteine; Selenate; Selenohomocysteine; L-Selenocystathionine; Methaneselenol; L-Seryl-tRNA(Sec); L-Selenocysteinyl-tRNA(Sec); O-Phosphoseryl-tRNA(Sec); Selenodiglutathione; Glutathioselenol; Trimethylselenonium; 1-Methylseleno-N-acetyl-D-galactosamine; Methylselenic acid; Methylselenopyruvate; Methylselenocysteine Se-oxide

This pathway is Selenocompound metabolism - Rhodopseudomonas palustris BisB18.
KEGG pathway rpc00450
Class: Metabolism > Metabolism of other amino acids
